CTP biosynthesis via salvage pathway in Peromyscus maniculatus bairdii

Class: Pyrimidine metabolism. Proteins placed by automatic annotation (unreviewed entries).

Sub-pathway: CTP from cytidine
Step 1 of 3: uridine/cytidine kinase (EC 2.7.1.48). Genes: Uckl1 (A0A6I9MID0), ENSPEMG00000008608.2 (A0A8C8T4P5), Uck2 (A0A8C8TH55)
  cytidine + ATP = CMP + ADP + H(+) [RHEA:24674]
  uridine + ATP = UMP + ADP + H(+) [RHEA:16825]
